1,6-anhydro-N-acetylmuramate degradation in Terasakiella magnetica

Class: Amino-sugar metabolism. Proteins placed by automatic annotation (unreviewed entries).

Member: anhydro-N-acetylmuramic acid kinase (EC 2.7.1.170). Genes: anmK (MTBPR1_80120, A0A1C3RLA3)
  1,6-anhydro-N-acetyl-beta-muramate + ATP + H2O = N-acetyl-D-muramate 6-phosphate + ADP + H(+) [RHEA:24952]
